CDP-diacylglycerol biosynthesis in Nonomuraea mesophila

Class: Phospholipid metabolism. Proteins placed by automatic annotation (unreviewed entries).

Sub-pathway: CDP-diacylglycerol from sn-glycerol 3-phosphate
Step 3 of 3: phosphatidate cytidylyltransferase (EC 2.7.7.41). Genes: E1295_19005 (A0A4R5FHL2)
  a 1,2-diacyl-sn-glycero-3-phosphate + CTP + H(+) = a CDP-1,2-diacyl-sn-glycerol + diphosphate [RHEA:16229]
